Regulon: Glyma.20G193000 targets
Species: Glycine max
Database: PlantRegMap
Method: promoter motif matches that lie in conserved elements or pass the FunTFBS conservation filter

Targets with a functional binding site (FunTFBS) (76):
Glyma.01G215500, Glyma.16G101800, Glyma.17G132300, Glyma.13G209600, Glyma.20G107100, Glyma.09G211100, Glyma.04G046300, Glyma.13G237400, Glyma.02G261000, Glyma.10G230500, Glyma.10G095100, Glyma.11G233000, Glyma.01G055400, Glyma.02G078400, Glyma.20G164400, Glyma.02G101500, Glyma.06G261400, Glyma.09G030700, Glyma.11G200800, Glyma.07G157900, Glyma.04G163100, Glyma.04G221600, Glyma.15G065800, Glyma.15G241000, Glyma.15G157200,
Glyma.14G113400, Glyma.03G040400, Glyma.03G188500, Glyma.10G283700, Glyma.06G216000, Glyma.12G129300, Glyma.02G292800, Glyma.19G112600, Glyma.19G054900, Glyma.11G195900, Glyma.17G063000, Glyma.16G026400, Glyma.17G014600, Glyma.13G268300, Glyma.18G122800, Glyma.13G249800, Glyma.U038400, Glyma.05G171100, Glyma.10G066700, Glyma.08G168200, Glyma.05G034000, Glyma.16G108800, Glyma.19G175100, Glyma.06G278300, Glyma.15G132600,
Glyma.05G195000, Glyma.18G245400, Glyma.03G056000, Glyma.02G075000, Glyma.10G121500, Glyma.05G026800, Glyma.19G187800, Glyma.07G207500, Glyma.20G162900, Glyma.17G064700, Glyma.05G032400, Glyma.19G080000, Glyma.04G112000, Glyma.13G248100, Glyma.14G005600, Glyma.U038500, Glyma.01G092800, Glyma.01G095900, Glyma.02G298200, Glyma.17G243100, Glyma.14G187200, Glyma.18G125000, Glyma.12G190500, Glyma.05G094500, Glyma.18G076900,
Glyma.02G151700

Targets with a motif in a conserved element (613):
Glyma.16G021400 Glyma.04G090800 Glyma.06G276100 Glyma.17G026800 Glyma.03G100800 Glyma.03G141300 Glyma.06G035000 Glyma.19G248300 Glyma.05G029600 Glyma.20G065400 Glyma.19G196600 Glyma.17G139200 Glyma.03G121200 Glyma.15G131000 Glyma.05G157500 Glyma.15G084200 Glyma.17G011200 Glyma.02G086900 Glyma.17G004600 Glyma.20G103100 Glyma.02G094400 Glyma.13G367800 Glyma.19G057100 Glyma.06G234400 Glyma.12G078100
Glyma.19G125900 Glyma.12G221400 Glyma.13G091500 Glyma.05G100600 Glyma.20G193900 Glyma.04G137400 Glyma.15G029800 Glyma.14G043400 Glyma.04G133300 Glyma.18G019400 Glyma.15G150500 Glyma.01G071800 Glyma.17G065900 Glyma.10G260100 Glyma.20G117200 Glyma.13G160700 Glyma.13G231000 Glyma.15G110600 Glyma.12G204900 Glyma.01G149700 Glyma.04G101600 Glyma.10G221100 Glyma.05G181400 Glyma.01G104900 Glyma.18G048400
Glyma.05G101400 Glyma.12G174700 Glyma.U027200 Glyma.03G142500 Glyma.15G147800 Glyma.15G075700 Glyma.03G121400 Glyma.02G108500 Glyma.14G079900 Glyma.01G016200 Glyma.06G048500 Glyma.14G203500 Glyma.18G282200 Glyma.20G232200 Glyma.13G071500 Glyma.02G307500 Glyma.04G211500 Glyma.11G111800 Glyma.08G045800 Glyma.12G158400 Glyma.03G015000 Glyma.10G205000 Glyma.02G197100 Glyma.02G242600 Glyma.09G176300
Glyma.13G272500 Glyma.12G176400 Glyma.09G039600 Glyma.08G067500 Glyma.11G250000 Glyma.20G214000 Glyma.08G285100 Glyma.08G174500 Glyma.13G012300 Glyma.19G037300 Glyma.07G112300 Glyma.18G133000 Glyma.20G174000 Glyma.12G218700 Glyma.07G072500 Glyma.16G156100 Glyma.01G112600 Glyma.04G191700 Glyma.11G234800 Glyma.01G073300 Glyma.09G277300 Glyma.13G259100 Glyma.06G125700 Glyma.14G073600 Glyma.05G108200
Glyma.18G124800 Glyma.03G192000 Glyma.18G132600 Glyma.05G164000 Glyma.11G154800 Glyma.19G203500 Glyma.14G112700 Glyma.09G261600 Glyma.09G130300 Glyma.19G070400 Glyma.01G077300 Glyma.16G026200 Glyma.07G066400 Glyma.16G142900 Glyma.17G074100 Glyma.11G056700 Glyma.08G258400 Glyma.18G066500 Glyma.16G030200 Glyma.10G112500 Glyma.18G187000 Glyma.15G078600 Glyma.11G252300 Glyma.12G226000 Glyma.07G064500
Glyma.13G234700 Glyma.14G201900 Glyma.14G101600 Glyma.10G116700 Glyma.20G123600 Glyma.01G193400 Glyma.05G032500 Glyma.05G181300 Glyma.13G199300 Glyma.01G207400 Glyma.10G063700 Glyma.06G012200 Glyma.15G027400 Glyma.15G105700 Glyma.13G153400 Glyma.18G125400 Glyma.13G209400 Glyma.18G242800 Glyma.03G185900 Glyma.07G221200 Glyma.02G001600 Glyma.07G169000 Glyma.10G173500 Glyma.06G325800 Glyma.13G262300
Glyma.06G089400 Glyma.10G252500 Glyma.19G221300 Glyma.02G208400 Glyma.04G130100 Glyma.10G222300 Glyma.18G230600 Glyma.08G160300 Glyma.13G052200 Glyma.17G179200 Glyma.13G105900 Glyma.13G316900 Glyma.03G220700 Glyma.10G269300 Glyma.03G226400 Glyma.13G050100 Glyma.20G180800 Glyma.01G116400 Glyma.20G172100 Glyma.07G140900 Glyma.18G241600 Glyma.09G227700 Glyma.09G109500 Glyma.01G230800 Glyma.13G174700
Glyma.06G039300 Glyma.07G000300 Glyma.10G209800 Glyma.17G042900 Glyma.16G088500 Glyma.13G234100 Glyma.20G099100 Glyma.20G222200 Glyma.15G166300 Glyma.09G207300 Glyma.01G076600 Glyma.10G147600 Glyma.05G187300 Glyma.10G103700 Glyma.05G052900 Glyma.06G104500 Glyma.10G016000 Glyma.04G048900 Glyma.09G210700 Glyma.01G182600 Glyma.19G095400 Glyma.19G138000 Glyma.09G108900 Glyma.20G186400 Glyma.04G092800
Glyma.09G009800 Glyma.06G309300 Glyma.12G159200 Glyma.15G171500 Glyma.17G181300 Glyma.18G166500 Glyma.19G230500 Glyma.18G158000 Glyma.03G014800 Glyma.09G034700 Glyma.12G171200 Glyma.02G298300 Glyma.06G293300 Glyma.20G058700 Glyma.02G015600 Glyma.13G160000 Glyma.06G050000 Glyma.20G069000 Glyma.11G128300 Glyma.11G235000 Glyma.20G216700 Glyma.02G218900 Glyma.19G038900 Glyma.18G073200 Glyma.02G242400
Glyma.03G077900 Glyma.08G127100 Glyma.05G230100 Glyma.03G134500 Glyma.03G258500 Glyma.01G084800 Glyma.13G260100 Glyma.04G166200 Glyma.04G223300 Glyma.09G011300 Glyma.01G216600 Glyma.08G118300 Glyma.16G014600 Glyma.13G301800 Glyma.18G002400 Glyma.08G281500 Glyma.16G056600 Glyma.07G216600 Glyma.15G006800 Glyma.03G096800 Glyma.03G071600 Glyma.17G168800 Glyma.20G026700 Glyma.13G364500 Glyma.14G168400
Glyma.08G143600 Glyma.17G105200 Glyma.20G098800 Glyma.13G297100 Glyma.07G254400 Glyma.09G127000 Glyma.04G036700 Glyma.08G160700 Glyma.02G086200 Glyma.12G023400 Glyma.16G164200 Glyma.06G218300 Glyma.09G177800 Glyma.17G026000 Glyma.12G133700 Glyma.20G235000 Glyma.17G063900 Glyma.16G207600 Glyma.14G026800 Glyma.12G028000 Glyma.11G044100 Glyma.04G029900 Glyma.20G227800 Glyma.19G004700 Glyma.08G297200
Glyma.10G206000 Glyma.01G127800 Glyma.17G173700 Glyma.06G042400 Glyma.05G123000 Glyma.16G145800 Glyma.10G082000 Glyma.05G052400 Glyma.17G087800 Glyma.10G072000 Glyma.13G364200 Glyma.12G021900 Glyma.02G060600 Glyma.07G153500 Glyma.11G144700 Glyma.09G146500 Glyma.04G131300 Glyma.12G199900 Glyma.09G006200 Glyma.07G012000 Glyma.02G039000 Glyma.07G259300 Glyma.05G179000 Glyma.17G213700 Glyma.13G063100
Glyma.01G043900 Glyma.04G054100 Glyma.19G212700 Glyma.18G251400 Glyma.05G072300 Glyma.12G187000 Glyma.01G051000 Glyma.11G188100 Glyma.07G014900 Glyma.11G021100 Glyma.20G245300 Glyma.01G146300 Glyma.10G057500 Glyma.07G022900 Glyma.13G165700 Glyma.17G133300 Glyma.05G205700 Glyma.07G184500 Glyma.19G069200 Glyma.12G138700 Glyma.03G000300 Glyma.18G150200 Glyma.15G115800 Glyma.15G114100 Glyma.09G084300
Glyma.04G084100 Glyma.01G075900 Glyma.01G077700 Glyma.01G089700 Glyma.07G025000 Glyma.16G173700 Glyma.14G107900 Glyma.08G246300 Glyma.18G287300 Glyma.10G272700 Glyma.16G157700 Glyma.13G324200 Glyma.04G050700 Glyma.10G233500 Glyma.02G186400 Glyma.01G005900 Glyma.04G045400 Glyma.03G128600 Glyma.16G093200 Glyma.04G188200 Glyma.16G157600 Glyma.02G178200 Glyma.15G107900 Glyma.11G158000 Glyma.U034600
Glyma.15G180000 Glyma.06G207700 Glyma.02G251600 Glyma.05G237600 Glyma.01G016300 Glyma.12G090100 Glyma.03G259800 Glyma.14G175900 Glyma.06G056800 Glyma.17G128500 Glyma.08G164800 Glyma.02G200800 Glyma.19G046900 Glyma.18G026300 Glyma.03G225800 Glyma.10G226100 Glyma.08G269400 Glyma.01G187900 Glyma.15G256600 Glyma.10G274300 Glyma.17G094800 Glyma.05G048600 Glyma.05G022900 Glyma.08G218900 Glyma.15G261300
Glyma.07G217900 Glyma.U014200 Glyma.10G261000 Glyma.07G016700 Glyma.08G022500 Glyma.10G044500 Glyma.07G201800 Glyma.01G144400 Glyma.14G147100 Glyma.05G033000 Glyma.13G339300 Glyma.13G271600 Glyma.07G215000 Glyma.14G047500 Glyma.02G194100 Glyma.18G083400 Glyma.12G188600 Glyma.03G022700 Glyma.06G153500 Glyma.10G105000 Glyma.11G233500 Glyma.18G011100 Glyma.13G204800 Glyma.15G158100 Glyma.15G095700
Glyma.09G153400 Glyma.11G160300 Glyma.06G177100 Glyma.01G049100 Glyma.13G078500 Glyma.14G119100 Glyma.18G140500 Glyma.20G199700 Glyma.11G179100 Glyma.20G151500 Glyma.14G011100 Glyma.02G150900 Glyma.08G280400 Glyma.19G145400 Glyma.U021100 Glyma.18G157000 Glyma.10G096800 Glyma.02G153600 Glyma.01G221000 Glyma.08G017200 Glyma.19G240300 Glyma.01G014800 Glyma.09G161500 Glyma.02G302800 Glyma.09G061500
Glyma.10G160600 Glyma.12G112700 Glyma.01G017100 Glyma.06G154100 Glyma.09G143100 Glyma.17G068800 Glyma.02G233700 Glyma.14G025600 Glyma.05G109700 Glyma.14G187500 Glyma.16G050300 Glyma.16G106400 Glyma.16G133900 Glyma.09G108500 Glyma.15G020300 Glyma.18G119000 Glyma.19G016400 Glyma.11G228900 Glyma.05G110200 Glyma.17G177100 Glyma.13G219300 Glyma.05G211100 Glyma.07G021000 Glyma.13G144300 Glyma.06G019600
Glyma.09G231400 Glyma.17G135600 Glyma.15G184100 Glyma.19G133500 Glyma.09G005800 Glyma.16G015200 Glyma.12G135800 Glyma.13G048400 Glyma.01G182700 Glyma.14G001000 Glyma.18G183500 Glyma.18G019000 Glyma.20G053300 Glyma.04G063100 Glyma.12G127000 Glyma.02G064700 Glyma.01G010200 Glyma.15G263800 Glyma.16G049500 Glyma.13G295100 Glyma.02G033500 Glyma.13G347000 Glyma.14G072900 Glyma.18G196000 Glyma.08G216600
Glyma.18G004700 Glyma.19G083400 Glyma.07G068200 Glyma.01G008200 Glyma.U025200 Glyma.20G013500 Glyma.05G039000 Glyma.13G092900 Glyma.17G056200 Glyma.05G150200 Glyma.18G177600 Glyma.08G005200 Glyma.20G007500 Glyma.18G041400 Glyma.10G087700 Glyma.02G015500 Glyma.16G102100 Glyma.08G051000 Glyma.20G156200 Glyma.01G143200 Glyma.02G076100 Glyma.15G216200 Glyma.06G054000 Glyma.17G075100 Glyma.20G074100
Glyma.07G048200 Glyma.07G038200 Glyma.16G141400 Glyma.07G031100 Glyma.09G052300 Glyma.08G003500 Glyma.15G241600 Glyma.09G232700 Glyma.04G208300 Glyma.03G068100 Glyma.11G117800 Glyma.03G063200 Glyma.07G133700 Glyma.18G008100 Glyma.05G025000 Glyma.13G328000 Glyma.03G161300 Glyma.14G121500 Glyma.13G027800 Glyma.17G182600 Glyma.U042600 Glyma.02G283800 Glyma.17G024300 Glyma.15G193700 Glyma.04G029300
Glyma.14G027100 Glyma.04G084700 Glyma.03G056100 Glyma.12G184500 Glyma.U022600 Glyma.09G044200 Glyma.01G173300 Glyma.04G034900 Glyma.03G080600 Glyma.12G094400 Glyma.03G108200 Glyma.17G149100 Glyma.10G142400 Glyma.12G203000 Glyma.05G023900 Glyma.08G195200 Glyma.14G205600 Glyma.06G286400 Glyma.02G138300 Glyma.13G280000 Glyma.18G153500 Glyma.20G072200 Glyma.07G047000 Glyma.04G039000 Glyma.10G267200
Glyma.06G124800 Glyma.05G098000 Glyma.18G218600 Glyma.13G326200 Glyma.11G228000 Glyma.16G041800 Glyma.08G285300 Glyma.18G272200 Glyma.09G156800 Glyma.01G218300 Glyma.13G294000 Glyma.08G170300 Glyma.18G088200 Glyma.08G160400 Glyma.05G149400 Glyma.11G091100 Glyma.11G076800 Glyma.01G067000 Glyma.01G166500 Glyma.10G074200 Glyma.18G040900 Glyma.07G145500 Glyma.06G243500 Glyma.03G011400 Glyma.02G056200
Glyma.16G156200 Glyma.11G213400 Glyma.U014300 Glyma.07G122000 Glyma.02G166600 Glyma.07G202000 Glyma.10G248500 Glyma.02G287700 Glyma.20G130200 Glyma.05G230600 Glyma.17G007900 Glyma.17G076600 Glyma.09G007500 Glyma.02G233600 Glyma.10G261100 Glyma.07G014800 Glyma.03G199500 Glyma.09G275800 Glyma.13G304300 Glyma.08G250800 Glyma.02G255000 Glyma.07G186900 Glyma.20G169700 Glyma.03G029500 Glyma.07G168800
Glyma.02G292400 Glyma.12G038000 Glyma.13G349800 Glyma.10G026800 Glyma.17G093900 Glyma.11G077800 Glyma.12G063500 Glyma.03G012600 Glyma.05G130100 Glyma.15G103300 Glyma.15G058300 Glyma.18G192200 Glyma.19G111900
